Pathway: Porphyrin metabolism - Draconibacterium orientale
KEGG pathway dori00860
Organism: Draconibacterium orientale (Prokaryotes > Bacteria > Bacteroidota > Draconibacterium)
The steps and any description are KEGG's general ones. This genome's genes are matched to them by orthology.
Class: Metabolism > Metabolism of cofactors and vitamins

[Heme biosynthesis, plants and bacteria, glutamate => heme (module M00121, complete in this genome)]
1. L-Glutamate => L-Glutamyl-tRNA(Glu). tRNA(Glu) + L-Glutamate + ATP <=> L-Glutamyl-tRNA(Glu) + Diphosphate + AMP (R05578, EC 6.1.1.17). Catalysed by glutamyl-tRNA synthetase: FH5T_08750.
2. L-Glutamyl-tRNA(Glu) => (S)-4-Amino-5-oxopentanoate. L-Glutamyl-tRNA(Glu) + NADPH + H+ <=> (S)-4-Amino-5-oxopentanoate + tRNA(Glu) + NADP+ (R04109, EC 1.2.1.70). Catalysed by glutamyl-tRNA reductase: FH5T_12760.
3. (S)-4-Amino-5-oxopentanoate => 5-Aminolevulinate. 5-Aminolevulinate <=> (S)-4-Amino-5-oxopentanoate (R02272, EC 5.4.3.8). Catalysed by glutamate-1-semialdehyde 2,1-aminomutase: FH5T_01680, FH5T_12745.
4. 5-Aminolevulinate => Porphobilinogen. 2 5-Aminolevulinate <=> Porphobilinogen + 2 H2O (R00036, EC 4.2.1.24). Catalysed by porphobilinogen synthase: FH5T_12750.
5. Porphobilinogen => Hydroxymethylbilane. 4 Porphobilinogen + H2O <=> Hydroxymethylbilane + 4 Ammonia (R00084, EC 2.5.1.61). Catalysed by hydroxymethylbilane synthase: FH5T_12755.
6. Hydroxymethylbilane => Uroporphyrinogen III. Hydroxymethylbilane <=> Uroporphyrinogen III + H2O (R03165, EC 4.2.1.75). Catalysed by uroporphyrinogen-III synthase: FH5T_06510.
7. Uroporphyrinogen III => Coproporphyrinogen III. Uroporphyrinogen III <=> Coproporphyrinogen III + 4 CO2 (R03197, EC 4.1.1.37). Catalysed by uroporphyrinogen decarboxylase: FH5T_12740.
8. Coproporphyrinogen III => Protoporphyrinogen IX. Coproporphyrinogen III + 2 S-Adenosyl-L-methionine <=> Protoporphyrinogen IX + 2 CO2 + 2 L-Methionine + 2 5'-Deoxyadenosine (R06895, EC 1.3.98.3). Catalysed by oxygen-independent coproporphyrinogen III oxidase: FH5T_07940.
9. Protoporphyrinogen IX => Protoporphyrin. Protoporphyrinogen IX + 3 Oxygen <=> Protoporphyrin + 3 Hydrogen peroxide (R03222, EC 1.3.3.4). Catalysed by protoporphyrinogen/coproporphyrinogen III oxidase: FH5T_07935. Alternatively: Protoporphyrinogen IX + 3 Quinone <=> Protoporphyrin + 3 Hydroquinone (R09489, EC 1.3.5.3). Catalysed by menaquinone-dependent protoporphyrinogen oxidase: FH5T_04930.
10. Protoporphyrin => Heme. Protoporphyrin + Fe2+ <=> Heme + 2 H+ (R00310, EC 4.98.1.1). Catalysed by protoporphyrin/coproporphyrin ferrochelatase: FH5T_07930.

[Cobalamin biosynthesis, cobyrinate a,c-diamide => cobalamin (module M00122, complete in this genome)]
1. Cob(II)yrinate a,c diamide => Adenosyl cobyrinate a,c diamide. 2 ATP + 2 Cob(II)yrinate a,c diamide + [Reduced NADPH---hemoprotein reductase] <=> 2 Triphosphate + 2 Adenosyl cobyrinate a,c diamide + [Oxidized NADPH---hemoprotein reductase] (R12184, EC 2.5.1.17). Catalysed by cob(I)alamin adenosyltransferase: FH5T_00460, FH5T_19690; cob(I)alamin adenosyltransferase: FH5T_07650, FH5T_14890.
2. Adenosyl cobyrinate a,c diamide => Adenosyl cobyrinate hexaamide. Adenosyl cobyrinate a,c diamide + 4 L-Glutamine + 4 ATP + 4 H2O <=> Adenosyl cobyrinate hexaamide + 4 L-Glutamate + 4 Orthophosphate + 4 ADP (R05225, EC 6.3.5.10). Catalysed by adenosylcobyric acid synthase: FH5T_00480.
3. Adenosyl cobyrinate hexaamide => Adenosyl cobinamide. ATP + Adenosyl cobyrinate hexaamide + (R)-1-Aminopropan-2-ol <=> ADP + Orthophosphate + Adenosyl cobinamide (R07302, EC 6.3.1.10). Catalysed by adenosylcobinamide-phosphate synthase: FH5T_00470.
4. Adenosyl cobinamide => Adenosyl cobinamide phosphate. Adenosyl cobinamide + ATP <=> Adenosyl cobinamide phosphate + ADP (R05221, EC 2.7.1.156). Catalysed by adenosylcobinamide kinase / adenosylcobinamide-phosphate guanylyltransferase: FH5T_13750. Alternatively: Adenosyl cobinamide + GTP <=> Adenosyl cobinamide phosphate + GDP (R06558, EC 2.7.1.156). Catalysed by adenosylcobinamide kinase / adenosylcobinamide-phosphate guanylyltransferase: FH5T_13750.
* Alternative to steps 3-4: Adenosyl cobyrinate hexaamide => Adenosyl cobinamide phosphate. Adenosyl cobyrinate hexaamide + D-1-Aminopropan-2-ol O-phosphate + ATP <=> Adenosyl cobinamide phosphate + ADP + Orthophosphate (R06529, EC 6.3.1.10). Catalysed by adenosylcobinamide-phosphate synthase: FH5T_00470.
5. Adenosyl cobinamide phosphate => Adenosine-GDP-cobinamide. Adenosyl cobinamide phosphate + GTP <=> Adenosine-GDP-cobinamide + Diphosphate (R05222, EC 2.7.7.62). Catalysed by adenosylcobinamide kinase / adenosylcobinamide-phosphate guanylyltransferase: FH5T_13750.
6. New starting compound: Dimethylbenzimidazole => N1-(5-Phospho-alpha-D-ribosyl)-5,6-dimethylbenzimidazole. Nicotinate D-ribonucleotide + Dimethylbenzimidazole <=> Nicotinate + N1-(5-Phospho-alpha-D-ribosyl)-5,6-dimethylbenzimidazole + H+ (R04148, EC 2.4.2.21). Catalysed by nicotinate-nucleotide--dimethylbenzimidazole phosphoribosyltransferase: FH5T_00465, FH5T_13755.
7. N1-(5-Phospho-alpha-D-ribosyl)-5,6-dimethylbenzimidazole => alpha-Ribazole. N1-(5-Phospho-alpha-D-ribosyl)-5,6-dimethylbenzimidazole + H2O <=> alpha-Ribazole + Orthophosphate (R04594, EC 3.1.3.73). Catalysed by alpha-ribazole phosphatase: FH5T_13765.
8. Adenosine-GDP-cobinamide + alpha-Ribazole => Cobamide coenzyme. Cobamide coenzyme + GMP <=> Adenosine-GDP-cobinamide + alpha-Ribazole (R05223, EC 2.7.8.26). Catalysed by adenosylcobinamide-GDP ribazoletransferase: FH5T_13760.

[Heme biosynthesis, bacteria, glutamyl-tRNA => coproporphyrin III => heme (module M00926, partly present)]
1. L-Glutamyl-tRNA(Glu) => (S)-4-Amino-5-oxopentanoate. Reaction R04109 (FH5T_12760), as in step 2 of module M00121.
2. (S)-4-Amino-5-oxopentanoate => 5-Aminolevulinate. Reaction R02272 (FH5T_01680, FH5T_12745), as in step 3 of module M00121.
3. 5-Aminolevulinate => Porphobilinogen. Reaction R00036 (FH5T_12750), as in step 4 of module M00121.
4. Porphobilinogen => Hydroxymethylbilane. Reaction R00084 (FH5T_12755), as in step 5 of module M00121.
5. Hydroxymethylbilane => Uroporphyrinogen III. Reaction R03165 (FH5T_06510), as in step 6 of module M00121.
6. Uroporphyrinogen III => Coproporphyrinogen III. Reaction R03197 (FH5T_12740), as in step 7 of module M00121.
7. Coproporphyrinogen III => Coproporphyrin III. Coproporphyrinogen III + 3 Oxygen <=> Coproporphyrin III + 3 Hydrogen peroxide (R04178, EC 1.3.3.15). Catalysed by protoporphyrinogen/coproporphyrinogen III oxidase: FH5T_07935.
8. Coproporphyrin III => Fe-coproporphyrin III. Fe-coproporphyrin III + 2 H+ <=> Coproporphyrin III + Fe2+ (R11329, EC 4.99.1.9). Catalysed by protoporphyrin/coproporphyrin ferrochelatase: FH5T_07930.
9. Fe-coproporphyrin III => Heme. Reaction R11522. No gene is listed for this step.

[Siroheme biosynthesis, glutamyl-tRNA => siroheme (module M00846, partly present)]
1. L-Glutamyl-tRNA(Glu) => (S)-4-Amino-5-oxopentanoate. Reaction R04109 (FH5T_12760), as in step 2 of module M00121.
2. (S)-4-Amino-5-oxopentanoate => 5-Aminolevulinate. Reaction R02272 (FH5T_01680, FH5T_12745), as in step 3 of module M00121.
3. 5-Aminolevulinate => Porphobilinogen. Reaction R00036 (FH5T_12750), as in step 4 of module M00121.
4. Porphobilinogen => Hydroxymethylbilane. Reaction R00084 (FH5T_12755), as in step 5 of module M00121.
5. Hydroxymethylbilane => Uroporphyrinogen III. Reaction R03165 (FH5T_06510), as in step 6 of module M00121.
6. Uroporphyrinogen III => Precorrin 2. 2 S-Adenosyl-L-methionine + Uroporphyrinogen III <=> 2 S-Adenosyl-L-homocysteine + Precorrin 2 (R03194, EC 2.1.1.107). Catalysed by uroporphyrin-III C-methyltransferase: FH5T_12730.
7. Precorrin 2 => Sirohydrochlorin. Precorrin 2 + NAD+ <=> Sirohydrochlorin + NADH + H+ (R03947, EC 1.3.1.76). Catalysed by precorrin-2 dehydrogenase: FH5T_12710.
8. Sirohydrochlorin => Siroheme. Reaction R02864. No gene is listed for this step.

[Further reactions]
* Cobalt-sirohydrochlorin => Cobalt-factor III. Cobalt-sirohydrochlorin + S-Adenosyl-L-methionine <=> Cobalt-factor III + S-Adenosyl-L-homocysteine (R05808, EC 2.1.1.151). Catalysed by precorrin-2/cobalt-factor-2 C20-methyltransferase: FH5T_00450.
* Cobalt-precorrin 5B => Cobalt-precorrin 6. Cobalt-precorrin 5B + S-Adenosyl-L-methionine <=> Cobalt-precorrin 6 + S-Adenosyl-L-homocysteine (R07773, EC 2.1.1.195). Catalysed by cobalt-precorrin-5B (C1)-methyltransferase: FH5T_00430.
* Cobalt-dihydro-precorrin 6 => Cobalt-precorrin 7. Cobalt-dihydro-precorrin 6 + S-Adenosyl-L-methionine <=> Cobalt-precorrin 7 + S-Adenosyl-L-homocysteine + CO2 (R07774, EC 2.1.1.196). Catalysed by precorrin-6B C5,15-methyltransferase / cobalt-precorrin-6B C5,C15-methyltransferase: FH5T_00440.
* Cobalt-precorrin 7 => Cobalt-precorrin 8. Cobalt-precorrin 7 + S-Adenosyl-L-methionine <=> Cobalt-precorrin 8 + S-Adenosyl-L-homocysteine (R07775, EC 2.1.1.289). Catalysed by precorrin-6B C5,15-methyltransferase / cobalt-precorrin-6B C5,C15-methyltransferase: FH5T_00440.
* Cobyrinate => Cob(II)yrinate a,c diamide. Cobyrinate + 2 L-Glutamine + 2 ATP + 2 H2O <=> Cob(II)yrinate a,c diamide + 2 L-Glutamate + 2 ADP + 2 Orthophosphate (R05815, EC 6.3.5.11). Catalysed by cobyrinic acid a,c-diamide synthase: FH5T_00455.
* Precorrin 2 => Precorrin 3A. S-Adenosyl-L-methionine + Precorrin 2 <=> S-Adenosyl-L-homocysteine + Precorrin 3A + H+ (R03948, EC 2.1.1.130). Catalysed by precorrin-2/cobalt-factor-2 C20-methyltransferase: FH5T_00450.
* Precorrin 6Y => Precorrin 8X. 2 S-Adenosyl-L-methionine + Precorrin 6Y <=> 2 S-Adenosyl-L-homocysteine + Precorrin 8X + CO2 (R05149, EC 2.1.1.132). Catalysed by precorrin-6B C5,15-methyltransferase / cobalt-precorrin-6B C5,C15-methyltransferase: FH5T_00440.
* Hydrogenobyrinate => Hydrogenobyrinate a,c diamide. Hydrogenobyrinate + 2 L-Glutamine + 2 ATP + 2 H2O <=> Hydrogenobyrinate a,c diamide + 2 Orthophosphate + 2 L-Glutamate + 2 ADP (R05224, EC 6.3.5.9). Catalysed by cobyrinic acid a,c-diamide synthase: FH5T_00455.
* Cob(I)yrinate a,c diamide => Adenosyl cobyrinate a,c diamide. Cob(I)yrinate a,c diamide + ATP <=> Adenosyl cobyrinate a,c diamide + Triphosphate (R05220, EC 2.5.1.17). Catalysed by cob(I)alamin adenosyltransferase: FH5T_00460, FH5T_19690; cob(I)alamin adenosyltransferase: FH5T_07650, FH5T_14890.
* Uroporphyrinogen I => Coproporphyrinogen I. Uroporphyrinogen I <=> Coproporphyrinogen I + 4 CO2 (R04972, EC 4.1.1.37). Catalysed by uroporphyrinogen decarboxylase: FH5T_12740.
* Bilirubin beta-diglucuronide => D-Urobilinogen. Bilirubin beta-diglucuronide + 2 H2O + 3 Reduced acceptor <=> D-Urobilinogen + 2 D-Glucuronate + 3 Acceptor (R04979, EC 3.2.1.31). Catalysed by beta-glucuronidase: FH5T_00940.
* Heme => Heme O. Heme + H2O + trans,trans-Farnesyl diphosphate <=> Heme O + Diphosphate (R07411, EC 2.5.1.141). Catalysed by heme o synthase: FH5T_09810.
* Cob(I)alamin => Cobamide coenzyme. ATP + Cob(I)alamin <=> Triphosphate + Cobamide coenzyme (R01492, EC 2.5.1.17). Catalysed by cob(I)alamin adenosyltransferase: FH5T_00460, FH5T_19690; cob(I)alamin adenosyltransferase: FH5T_07650, FH5T_14890.
* L-Threonine O-3-phosphate => D-1-Aminopropan-2-ol O-phosphate. L-Threonine O-3-phosphate <=> D-1-Aminopropan-2-ol O-phosphate + CO2 (R06530, EC 4.1.1.81). Catalysed by threonine-phosphate decarboxylase: FH5T_00475, FH5T_12290.
* Cobinamide => Adenosyl cobinamide. ATP + Cobinamide <=> Triphosphate + Adenosyl cobinamide (R07268, EC 2.5.1.17). Catalysed by cob(I)alamin adenosyltransferase: FH5T_00460, FH5T_19690; cob(I)alamin adenosyltransferase: FH5T_07650, FH5T_14890.

[Modules complete in this genome]
* Heme biosynthesis, plants and bacteria, glutamate => heme (M00121)
* Cobalamin biosynthesis, cobyrinate a,c-diamide => cobalamin (M00122)
